Organism: Allosphingosinicella humi. Proteins placed by automatic annotation (unreviewed entries).

Member: thymidylate synthase (EC 2.1.1.45). Genes: thyA (DF286_02565, A0A2U2J0L7)
  dUMP + (6R)-5,10-methylene-5,6,7,8-tetrahydrofolate = 7,8-dihydrofolate + dTMP [RHEA:12104]

Pathway: dTTP biosynthesis (pyrimidine metabolism) in Allosphingosinicella humi.
